Organism: Streptococcus cuniculipharyngis. Proteins placed by automatic annotation (unreviewed entries).

Sub-pathway: L-seryl-tRNA(Sec) from L-serine and tRNA(Sec)
Step 1 of 1: serine--tRNA ligase (EC 6.1.1.11). Genes: serS (FRX57_06960, A0A5C5SB53)
  tRNA(Sec) + L-serine + ATP = L-seryl-tRNA(Sec) + AMP + diphosphate + H(+) [RHEA:42580]
  tRNA(Ser) + L-serine + ATP = L-seryl-tRNA(Ser) + AMP + diphosphate + H(+) [RHEA:12292]

Pathway: selenocysteinyl-tRNA(Sec) biosynthesis (aminoacyl-trna biosynthesis) in Streptococcus cuniculipharyngis.
